Pathway: Selenocompound metabolism - Spiractinospora alimapuensis
KEGG pathway saiu00450
Organism: Spiractinospora alimapuensis (Prokaryotes > Bacteria > Actinomycetota > Spiractinospora)
Derived from the reference map by orthology, which does not show that the pathway is active here.
Class: Metabolism > Metabolism of other amino acids

[Reactions]
* Selenate => Adenylyl selenate. ATP + Selenate <=> Diphosphate + Adenylyl selenate (R04929, EC 2.7.7.4). Catalysed by sulfate adenylyltransferase subunit 1: J4H86_21775; sulfate adenylyltransferase subunit 2: cysD (J4H86_21770); sulfate adenylyltransferase: cysC (J4H86_21790).
* L-Selenocysteine => L-Selenocystathionine. O-Phosphorylhomoserine + L-Selenocysteine <=> L-Selenocystathionine + Orthophosphate (R04944, EC 2.5.1.48). Catalysed by cystathionine gamma-synthase: J4H86_21920.
* L-Selenocystathionine => Selenohomocysteine. L-Selenocystathionine + H2O <=> Selenohomocysteine + Ammonia + Pyruvate (R04941, EC 4.4.1.13). Catalysed by cysteine-S-conjugate beta-lyase: J4H86_20400.
* Selenohomocysteine => L-Selenomethionine. Selenohomocysteine + 5-Methyltetrahydropteroyltri-L-glutamate <=> L-Selenomethionine + Tetrahydropteroyltri-L-glutamate (R09365, EC 2.1.1.13, 2.1.1.14). Catalysed by 5-methyltetrahydrofolate--homocysteine methyltransferase: metH (J4H86_01215); 5-methyltetrahydropteroyltriglutamate--homocysteine methyltransferase: metE (J4H86_14800); methionine synthase / methylenetetrahydrofolate reductase (NADH): J4H86_08105.
* L-Selenomethionine => Methaneselenol. L-Selenomethionine + H2O <=> Methaneselenol + Ammonia + 2-Oxobutanoate (R04770, EC 4.4.1.11). Catalysed by methionine-gamma-lyase: J4H86_17310.
* L-Selenomethionine => Selenomethionyl-tRNA(Met). ATP + L-Selenomethionine + tRNA(Met) <=> AMP + Diphosphate + Selenomethionyl-tRNA(Met) (R04773, EC 6.1.1.10). Catalysed by methionyl-tRNA synthetase: J4H86_14410, J4H86_20000.
* L-Selenocysteine => L-Selenocystathionine. O-Succinyl-L-homoserine + L-Selenocysteine <=> L-Selenocystathionine + Succinate (R04946, EC 2.5.1.48). Catalysed by cystathionine gamma-synthase: J4H86_21920.
* Selenite => Hydrogen selenide. Hydrogen selenide + 3 NADP+ + 3 H2O <=> Selenite + 3 NADPH + 5 H+ (R03596, EC 1.8.1.9). Catalysed by thioredoxin reductase (NADPH): trxB (J4H86_16515).
* Methylselenic acid => Methaneselenol. 2 NADPH + 2 H+ + Methylselenic acid <=> 2 NADP+ + 2 H2O + Methaneselenol (R09372, EC 1.8.1.9). Catalysed by thioredoxin reductase (NADPH): trxB.
